Type II secretion/Type IV pili in Serinicoccus hydrothermalis JLT9

Genome GCF_001685415.1 (Actinomycetota); 1 of 27 orthologous groups present.

- GspO, Type II secretion system/type IV prepilin peptidase GspO/PulO/PilD (COG1989): SGUI_RS00960 (WP_066635096.1, 239 aa)
Not found in this genome: EpsS (COG6003), FimT (COG4970), GspC (COG3031), GspD (COG1450), GspE (COG2804), GspF (COG1459), GspL (COG4972), GspM (COG3166), GspN (COG6001), GspO (COG2165), GspS (COG6002), ComE (COG4796), PulJ (COG4795), PilO (COG3167), FimV (COG3170), PilA (COG4969), PilE (COG4968), PilF (COG3063), PilJ (COG6004), PilT (COG2805), PilV (COG4967), PilW (COG4966), PilX (COG4726), PilY1 (COG3419), PilX2 (COG6006), PilY2 (COG6005)
